DUMP biosynthesis in Leptolyngbya boryana NIES-2135

Class: Pyrimidine metabolism. Proteins placed by automatic annotation (unreviewed entries).

Sub-pathway: dUMP from dCTP (dUTP route)
Step 2 of 2: dUTP diphosphatase (EC 3.6.1.23). Genes: dut (NIES2135_39630, A0A1Z4JK20)
  dUTP + H2O = dUMP + diphosphate + H(+) [RHEA:10248]
